Protein lipoylation via endogenous pathway in Nyctereutes procyonoides

Class: Protein modification. Proteins placed by automatic annotation (unreviewed entries).

Sub-pathway: protein N(6)-(lipoyl)lysine from octanoyl-[acyl-carrier-protein]
Step 1 of 2: lipoyl(octanoyl) transferase (EC 2.3.1.181). Genes: NYPRO_LOCUS5796 (A0A811YF40), NYPRO_LOCUS10551 (A0A811YN32)
  octanoyl-[ACP] + L-lysyl-[protein] = N(6)-octanoyl-L-lysyl-[protein] + holo-[ACP] + H(+) [RHEA:17665]
Step 2 of 2: lipoyl synthase (EC 2.8.1.8). Genes: LIAS (NYPRO_LOCUS8673, A0A811YGC1)
  [[Fe-S] cluster scaffold protein carrying a second [4Fe-4S](2+) cluster] + N(6)-octanoyl-L-lysyl-[protein] + 2 oxidized [2Fe-2S]-[ferredoxin] + 2 S-adenosyl-L-methionine + 4 H(+) = [[Fe-S] cluster scaffold protein] + N(6)-[(R)-dihydrolipoyl]-L-lysyl-[protein] + 4 Fe(3+) + 2 hydrogen sulfide + 2 5'-deoxyadenosine + 2 L-methionine + 2 reduced [2Fe-2S]-[ferredoxin] [RHEA:16585]
